CDP-diacylglycerol biosynthesis in Dermacoccus nishinomiyaensis

Class: Phospholipid metabolism. Proteins placed by automatic annotation (unreviewed entries).

Sub-pathway: CDP-diacylglycerol from sn-glycerol 3-phosphate
Step 3 of 3: phosphatidate cytidylyltransferase (EC 2.7.7.41). Genes: HX89_09565 (A0A075JGZ3)
  a 1,2-diacyl-sn-glycero-3-phosphate + CTP + H(+) = a CDP-1,2-diacyl-sn-glycerol + diphosphate [RHEA:16229]
